# Mycolic acid biosynthesis - Algibacter luteus
KEGG pathway alut00074
Organism: Algibacter luteus (Prokaryotes > Bacteria > Bacteroidota > Algibacter)
Projected from a reference pathway through KEGG orthologs, so not all of it need apply to this organism.
Only part of this genome's gene assignments is listed here.
Class: Metabolism > Lipid metabolism

Reactions
  Malonyl-CoA + Acyl-carrier protein => Malonyl-[acyl-carrier protein]. Malonyl-CoA + Acyl-carrier protein <=> CoA + Malonyl-[acyl-carrier protein] (R01626, EC 2.3.1.39). Catalysed by [acyl-carrier-protein] S-malonyltransferase: fabD (O5O44_15975).

Other genes on the map
  O5O44_02105: acyl-ACP desaturase [K03921; EC 1.14.19.2, 1.14.19.11, 1.14.19.26]
